MapMan bin: RNA processing > RNA modification > N6-threonylcarbamoylation > KEOPS/EKC threonylcarbamoyl-AMP synthase complex > component PCC1
Species: Setaria viridis
Database: MapMan bin assignment (PLAZA 5.0)
Identifier: 16.5.2.2.4
Parent bin: RNA processing > RNA modification > N6-threonylcarbamoylation > KEOPS/EKC threonylcarbamoyl-AMP synthase complex

Genes assigned to this bin (2):
- LOC117857537 (uncharacterized LOC117857537)
- Sevir.5G177575
